# Cysteine and methionine metabolism - Crassaminicella profunda
KEGG pathway cprf00270
Organism: Crassaminicella profunda (Prokaryotes > Bacteria > Clostridia > Crassaminicella)
The steps and any description are KEGG's general ones. This genome's genes are matched to them by orthology.
Class: Metabolism > Amino acid metabolism

Cysteine and methionine are sulfur-containing amino acids. Cysteine is synthesized from serine through different pathways in different organism groups. In bacteria and plants, cysteine is converted from serine (via acetylserine) by transfer of hydrogen sulfide. In animals, methionine-derived homocysteine is used as sulfur source and its condensation product with serine (cystathionine) is converted to cysteine. Cysteine is metabolized to pyruvate in multiple routes. Methionine is an essential amino acid, which animals cannot synthesize. In bacteria and plants, methionine is synthesized from aspartate. S-Adenosylmethionine (SAM), synthesized from methionine and ATP, is a methyl group donor in many important transfer reactions including DNA methylation for regulation of gene expression. SAM may also be used to regenerate methionine in the methionine salvage pathway.

## Cysteine biosynthesis, serine => cysteine (module M00021, complete in this genome)
(1) L-Serine <=> O-Acetyl-L-serine. L-Serine + Acetyl-CoA <=> O-Acetyl-L-serine + CoA (R00586, EC 2.3.1.30). Catalysed by serine O-acetyltransferase: cysE (K7H06_16665).
(2) O-Acetyl-L-serine + Hydrogen sulfide => L-Cysteine. O-Acetyl-L-serine + Hydrogen sulfide <=> L-Cysteine + Acetate (R00897, EC 2.5.1.47). Catalysed by cysteine synthase: cysK (K7H06_06170).

## Methionine biosynthesis, aspartate => homoserine => methionine (module M00017, partly present)
(1) L-Aspartate => 4-Phospho-L-aspartate. ATP + L-Aspartate <=> ADP + 4-Phospho-L-aspartate (R00480, EC 2.7.2.4). Catalysed by aspartate kinase: K7H06_01205, dapG (K7H06_07750), K7H06_17255.
(2) 4-Phospho-L-aspartate => L-Aspartate 4-semialdehyde. L-Aspartate 4-semialdehyde + Orthophosphate + NADP+ <=> 4-Phospho-L-aspartate + NADPH + H+ (R02291, EC 1.2.1.11). Catalysed by aspartate-semialdehyde dehydrogenase: K7H06_04590.
(3) L-Aspartate 4-semialdehyde <=> L-Homoserine. L-Homoserine + NAD+ <=> L-Aspartate 4-semialdehyde + NADH + H+ (R01773, EC 1.1.1.3). Catalysed by homoserine dehydrogenase: K7H06_10700. Alternatively: L-Homoserine + NADP+ <=> L-Aspartate 4-semialdehyde + NADPH + H+ (R01775, EC 1.1.1.3). Catalysed by homoserine dehydrogenase: K7H06_10700.
(4) L-Homoserine <=> O-Succinyl-L-homoserine. Succinyl-CoA + L-Homoserine <=> CoA + O-Succinyl-L-homoserine (R01777, EC 2.3.1.46). Catalysed by homoserine O-succinyltransferase/O-acetyltransferase: metA (K7H06_04050).
(5) O-Succinyl-L-homoserine => L-Cystathionine. Reaction R03260. No gene is listed for this step.
(6) From the product of step 3: L-Homoserine => O-Phospho-L-homoserine. ATP + L-Homoserine <=> ADP + O-Phospho-L-homoserine (R01771, EC 2.7.1.39). Catalysed by homoserine kinase: thrB (K7H06_16720).
(7) O-Phospho-L-homoserine => L-Cystathionine. Reaction R13363. No gene is listed for this step.
(8) L-Cystathionine => L-Homocysteine. L-Cystathionine + H2O <=> L-Homocysteine + Ammonia + Pyruvate (R01286, EC 4.4.1.13). Catalysed by cysteine-S-conjugate beta-lyase: K7H06_02485, K7H06_04540, K7H06_15615.
(9) L-Homocysteine => L-Methionine. 5-Methyltetrahydrofolate + L-Homocysteine <=> Tetrahydrofolate + L-Methionine (R00946, EC 2.1.1.13). Catalysed by 5-methyltetrahydrofolate--homocysteine methyltransferase: K7H06_03470.

## Methionine degradation (module M00035, partly present)
(1) L-Methionine => S-Adenosyl-L-methionine. Orthophosphate + Diphosphate + S-Adenosyl-L-methionine <=> ATP + L-Methionine + H2O (R00177, EC 2.5.1.6). Catalysed by S-adenosylmethionine synthetase: metK (K7H06_14960).
(2) S-Adenosyl-L-methionine => S-Adenosyl-L-homocysteine. S-Adenosyl-L-methionine + DNA cytosine <=> S-Adenosyl-L-homocysteine + 5-Methylcytosine in DNA (R04858, EC 2.1.1.37). Catalysed by DNA (cytosine-5)-methyltransferase 1: dcm (K7H06_02800), K7H06_06040.
(3) S-Adenosyl-L-homocysteine => L-Homocysteine. Reaction R00192. No gene is listed for this step.
(4) L-Serine + L-Homocysteine => L-Cystathionine. Reaction R01290. No gene is listed for this step.

## Further reactions
  S-Adenosyl-L-methionine => S-Adenosylmethioninamine. S-Adenosyl-L-methionine + H+ <=> S-Adenosylmethioninamine + CO2 (R00178, EC 4.1.1.50). Catalysed by S-adenosylmethionine decarboxylase: speD (K7H06_05615), speD (K7H06_12160).
  S-Adenosylmethioninamine => 5'-Methylthioadenosine. S-Adenosylmethioninamine + Putrescine <=> 5'-Methylthioadenosine + Spermidine (R01920, EC 2.5.1.16). Catalysed by spermidine synthase: speE (K7H06_12155).
  5'-Methylthioadenosine => 5-Methylthio-D-ribose. 5'-Methylthioadenosine + H2O <=> Adenine + 5-Methylthio-D-ribose (R01401, EC 3.2.2.9). Catalysed by adenosylhomocysteine nucleosidase: K7H06_02225, K7H06_05665, K7H06_09545.
  5'-Methylthioadenosine => S-Methyl-5-thio-D-ribose 1-phosphate. 5'-Methylthioadenosine + Orthophosphate <=> Adenine + S-Methyl-5-thio-D-ribose 1-phosphate (R01402, EC 2.4.2.28). Catalysed by purine-nucleoside/S-methyl-5'-thioadenosine phosphorylase / adenosine deaminase: pgeF (K7H06_09655).
  S-Adenosyl-L-homocysteine => S-Ribosyl-L-homocysteine. S-Adenosyl-L-homocysteine + H2O <=> S-Ribosyl-L-homocysteine + Adenine (R00194, EC 3.2.2.9). Catalysed by adenosylhomocysteine nucleosidase: K7H06_02225, K7H06_05665, K7H06_09545.
  Methanethiol => L-Methionine. O-Acetyl-L-homoserine + Methanethiol <=> L-Methionine + Acetate (R00651, EC 2.5.1.49). Catalysed by O-acetylhomoserine (thiol)-lyase: K7H06_04045.
  5'-Methylthioadenosine => 5'-S-Methyl-5'-thioinosine. 5'-Methylthioadenosine + H2O <=> 5'-S-Methyl-5'-thioinosine + Ammonia (R09660, EC 3.5.4.31). Catalysed by 5-methylthioadenosine/S-adenosylhomocysteine deaminase: K7H06_10325, K7H06_19800.
  S-Inosyl-L-homocysteine => S-Adenosyl-L-homocysteine. S-Adenosyl-L-homocysteine + H2O <=> S-Inosyl-L-homocysteine + Ammonia (R00193, EC 3.5.4.28). Catalysed by 5-methylthioadenosine/S-adenosylhomocysteine deaminase: K7H06_10325, K7H06_19800.
  L-Homoserine => O-Acetyl-L-homoserine. Acetyl-CoA + L-Homoserine <=> CoA + O-Acetyl-L-homoserine (R01776, EC 2.3.1.31). Catalysed by homoserine O-succinyltransferase/O-acetyltransferase: metA.
  O-Acetyl-L-homoserine => L-Homocysteine. O-Acetyl-L-homoserine + Hydrogen sulfide <=> L-Homocysteine + Acetate (R01287, EC 2.5.1.49). Catalysed by O-acetylhomoserine (thiol)-lyase: K7H06_04045.
  O-Acetyl-L-homoserine => L-Homocysteine. O-Acetyl-L-homoserine + Thiosulfate + Thioredoxin + H+ <=> L-Homocysteine + Sulfite + Thioredoxin disulfide + Acetate (R02026). Catalysed by O-acetylhomoserine (thiol)-lyase: K7H06_04045.
  2-Oxobutanoate <=> (S)-2-Aminobutanoate. (S)-2-Aminobutanoate + 2-Oxoglutarate <=> 2-Oxobutanoate + L-Glutamate (R10991, EC 2.6.1.42). Catalysed by branched-chain amino acid aminotransferase: K7H06_03010, K7H06_05640.
  L-Cysteine <=> Pyruvate. L-Cysteine + H2O <=> Hydrogen sulfide + Pyruvate + Ammonia (R00782, EC 4.4.1.13). Catalysed by cysteine-S-conjugate beta-lyase: K7H06_02485, K7H06_04540, K7H06_15615.
  3-Sulfino-L-alanine => 3-Sulfinylpyruvate. 3-Sulfino-L-alanine + 2-Oxoglutarate <=> 3-Sulfinylpyruvate + L-Glutamate (R02619, EC 2.6.1.1). Catalysed by aspartate aminotransferase: K7H06_00630, K7H06_01290, K7H06_10725; aspartate aminotransferase: K7H06_02560.
  L-Cysteine <=> Mercaptopyruvate. L-Cysteine + 2-Oxoglutarate <=> Mercaptopyruvate + Glutamate (R00896, EC 2.6.1.1). Catalysed by aspartate aminotransferase: K7H06_00630, K7H06_01290, K7H06_10725; aspartate aminotransferase: K7H06_02560.
  L-Cysteate <=> 3-Sulfopyruvate. L-Cysteate + 2-Oxoglutarate <=> 3-Sulfopyruvate + L-Glutamate (R02433, EC 2.6.1.1). Catalysed by aspartate aminotransferase: K7H06_00630, K7H06_01290, K7H06_10725; aspartate aminotransferase: K7H06_02560.
  D-Cysteine => Pyruvate. D-Cysteine + H2O <=> Hydrogen sulfide + Ammonia + Pyruvate (R01874, EC 4.4.1.15). Catalysed by D-cysteine desulfhydrase: K7H06_04550, K7H06_04570.
  L-Cystine => Thiocysteine. L-Cystine + H2O <=> Pyruvate + Ammonia + Thiocysteine (R02408, EC 4.4.1.13). Catalysed by cysteine-S-conjugate beta-lyase: K7H06_02485, K7H06_04540, K7H06_15615.
  L-Serine => Dehydroalanine. L-Serine <=> Dehydroalanine + H2O (R00590, EC 4.3.1.17). Catalysed by L-serine dehydratase: sdaAA (K7H06_13250), sdaAB (K7H06_13255).
  3-Phosphonooxypyruvate <=> 3-Phospho-D-glycerate. 3-Phospho-D-glycerate + NAD+ <=> 3-Phosphonooxypyruvate + NADH + H+ (R01513, EC 1.1.1.95). Catalysed by D-3-phosphoglycerate dehydrogenase / 2-oxoglutarate reductase: serA (K7H06_18475).
  O-Phospho-L-serine => L-Cysteine. O-Phospho-L-serine + Hydrogen sulfide <=> L-Cysteine + Orthophosphate (R07274, EC 2.5.1.47). Catalysed by cysteine synthase: cysK.

## Modules complete in this genome
  Cysteine biosynthesis, serine => cysteine (M00021)
